Alternate Carbon Metabolism in Caloramator proteoclasticus DSM 10124
Subsystem of EMBL GEMs Caloramator proteoclasticus DSM 10124, a genome-scale metabolic model of Caloramator proteoclasticus DSM 10124. It holds 59 reactions and 54 genes.
The model file names no subsystems; reactions are grouped by the subsystem or pathway that their identifiers have in BiGG, VMH, KEGG or MetaCyc, so a group may be only a fragment of its pathway.

reaction | equation | compartment | EC | gene rule | PMID
Arbutin 6-phosphate glucohydrolase | Arbutin 6-phosphate + H2O -> D-Glucose 6-phosphate + Hydroquinone | cytosol | 3.2.1.86 | WP_073250139.1 or WP_073250203.1 | -
Phosphoglucomutase | D-Glucose 1-phosphate <-> D-Glucose 6-phosphate | cytosol | 5.4.2.5 | WP_073249227.1 | -
Acetyl-CoA:acetoacetyl-CoA transferase | Acetoacetate + Acetyl-CoA -> Acetoacetyl-CoA + Acetate | cytosol | 2.8.3.8 | WP_073250255.1 and WP_073250265.1 | -
N-acetylmuramate 6-phosphate hydrolase | N-acetylmuramate 6-phosphate + H2O -> N-Acetyl-D-glucosamine 6-phosphate + D-Lactate | cytosol | 4.2.1.126 | WP_073247697.1 | -
N-acetylglucosamine-6-phosphate deacetylase | N-Acetyl-D-glucosamine 6-phosphate + H2O -> Acetate + D-Glucosamine 6-phosphate | cytosol | 3.5.1.25 | WP_073247696.1 | -
Glucosamine-6-phosphate deaminase | D-Glucosamine 6-phosphate + H2O -> D-Fructose 6-phosphate + Ammonium | cytosol | 3.5.99.6 | WP_073247695.1 | -
D-fructose 6-phosphate phosphatase | D-Fructose 6-phosphate + H2O -> D-Fructose + Phosphate | cytosol | - | WP_073250068.1 | -
Hexokinase (D-fructose:ATP) | ATP + D-Fructose -> ADP + D-Fructose 6-phosphate + H+ | cytosol | 2.7.1.4 | WP_073248081.1 or WP_073248805.1 | -
Mannose-6-phosphate isomerase | D-Mannose 6-phosphate <-> D-Fructose 6-phosphate | cytosol | 5.3.1.8 | WP_073250233.1 | -
N-acetylmannosamine 6-phosphate epimerase | N-Acetyl-D-mannosamine 6-phosphate <-> N-Acetyl-D-glucosamine 6-phosphate | cytosol | 5.1.3.9 | - | -
Alcohol dehydrogenase (glycerol) | D-Glyceraldehyde + H+ + NADH <-> Glycerol + NAD+ | cytosol | 1.1.1.72 | - | -
Glycerol kinase | ATP + Glycerol -> ADP + Glycerol 3-phosphate + H+ | cytosol | 2.7.1.30 | WP_073249656.1 | -
Glycerol-3-phosphate dehydrogenase (NADP) | Glycerol 3-phosphate + NADP+ <-> Dihydroxyacetone phosphate + H+ + NADPH | cytosol | 1.1.1.94 | WP_084106468.1 | -
Tagatose-bisphosphate aldolase | D-Tagatose 1,6-biphosphate <-> Dihydroxyacetone phosphate + Glyceraldehyde 3-phosphate | cytosol | 4.1.2.40 | - | -
Glycerol-3-phosphatase | Glycerol 3-phosphate + H2O -> Glycerol + Phosphate | cytosol | 3.1.3.21 | WP_073250068.1 | -
Alcohol dehydrogenase (butanol) | NAD+ + Butanol <-> Butanal + H+ + NADH | cytosol | 1.1.1, 1.1.1.- | WP_073247683.1 | -
Allantoate amidohydrolase | Allantoate + 2 H+ + 2 H2O -> CO2 + 2 Ammonium + (-)-Ureidoglycolate | cytosol | 3.5.3.9 | - | -
N-acetyl-D-mannosamine kinase | N-Acetyl-D-mannosamine + ATP -> N-Acetyl-D-mannosamine 6-phosphate + ADP + H+ | cytosol | 2.7.1.60 | WP_027308376.1 | -
L-fucose isomerase | D Arabinose <-> D-Ribulose | cytosol | 5.3.1.3 | WP_073247637.1 | -
Arginine deiminase | L-Arginine + H2O -> L-Citrulline + Ammonium | cytosol | 3.5.3.6 | WP_027308491.1 | -
6-phospho-beta-glucosidase | H2O + 6pgg c -> D-Glucose 6-phosphate + D-Glucose | cytosol | - | WP_073250139.1 or WP_073250203.1 | -
Acetyl-CoA:butyrate-CoA transferase | Acetyl-CoA + Butyrate (n-C4:0) -> Acetate + Butanoyl-CoA | cytosol | 2.8.3.8 | WP_073250255.1 and WP_073250265.1 | -
3,5-cyclic-nucleotide phosphodiesterase | H2O + Cyclic diguanosine monophosphate -> H+ + 5-Phosphoguanylyl(3->5)guanosine | cytosol | - | WP_027307379.1 or WP_073248079.1 or WP_073248892.1 or WP_073250216.1 or WP_084106427.1 or WP_084106759.1 | -
Cytidine hydrolase | Cytidine + H2O -> Cytosine + D-Ribose | cytosol | 3.2.2.8 | WP_073249510.1 | -
Ribokinase | ATP + D-Ribose -> ADP + H+ + Alpha-D-Ribose 5-phosphate | cytosol | 2.7.1.15 | WP_073249504.1 | -
Phosphopentomutase | Alpha-D-Ribose 1-phosphate <-> Alpha-D-Ribose 5-phosphate | cytosol | 5.4.2, 5.4.2.2, 5.4.2.7 | WP_073247728.1 | -
Ribose 5-phosphate phosphatase | H2O + Alpha-D-Ribose 5-phosphate -> Phosphate + D-Ribose | cytosol | - | WP_073250068.1 | -
Deoxyribokinase | ATP + Deoxyribose -> 2-Deoxy-D-ribose 5-phosphate + ADP + H+ | cytosol | 2.7.1.15 | WP_084106793.1 | -
Deoxyribose-phosphate aldolase | 2-Deoxy-D-ribose 5-phosphate -> Acetaldehyde + Glyceraldehyde 3-phosphate | cytosol | 4.1.2.4 | WP_073247743.1 | -
Phosphopentomutase 2 (deoxyribose) | 2-Deoxy-D-ribose 1-phosphate <-> 2-Deoxy-D-ribose 5-phosphate | cytosol | 5.4.2.7 | WP_073247728.1 | -
Fructose-1-phosphate kinase | ATP + D-Fructose 1-phosphate -> ADP + D-Fructose 1,6-bisphosphate + H+ | cytosol | 2.7.1.56 | WP_073248741.1 | -
A-galactosidase (melibiose) | H2O + Melibiose -> D-Galactose + D-Glucose | cytosol | 3.2.1.22 | WP_073248137.1 or WP_073249842.1 or WP_084106736.1 | -
Galactokinase | ATP + D-Galactose <-> ADP + Alpha-D-Galactose 1-phosphate + H+ | cytosol | 2.7.1.6 | WP_073249571.1 | -
UDPglucose--hexose-1-phosphate uridylyltransferase | Alpha-D-Galactose 1-phosphate + UDPglucose <-> D-Glucose 1-phosphate + UDPgalactose | cytosol | 2.7.7.12 | WP_084106608.1 | -
UDPglucose 4-epimerase | UDPglucose <-> UDPgalactose | cytosol | 5.1.3.2 | WP_027308782.1 or WP_073248370.1 or WP_073248404.1 | -
Acetyl-CoA:hexanoate-CoA transferase | Acetyl-CoA + Hexanoate (n-C6:0) -> Acetate + Hexanoyl-CoA (n-C6:0CoA) | cytosol | 2.8.3.8 | WP_073250255.1 and WP_073250265.1 | -
Ketoinositol reductase | Myo-Inositol + NADP+ <-> H+ + NADPH + 2-Inosose | cytosol | - | - | -
B-galactosidase | H2O + Lactose -> D-Galactose + D-Glucose | cytosol | 3.2.1.23 | WP_084106734.1 or WP_084106767.1 | -
Maltodextrin glucosidase (maltoheptaose) | H2O + Maltoheptaose -> D-Glucose + Maltohexaose | cytosol | 3.2.1.20 | WP_073248137.1 or WP_073248996.1 or WP_073249842.1 | -
Maltodextrin glucosidase (maltohexaose) | H2O + Maltohexaose -> D-Glucose + Maltopentaose | cytosol | 3.2.1.20 | WP_073248137.1 or WP_073248996.1 or WP_073249842.1 | -
Maltodextrin glucosidase (maltopentaose) | H2O + Maltopentaose -> D-Glucose + Maltotetraose | cytosol | 3.2.1.74 | WP_073248137.1 or WP_073248996.1 or WP_073249842.1 | -
Maltodextrin glucosidase (maltotetraose) | H2O + Maltotetraose -> D-Glucose + Maltotriose | cytosol | - | WP_027309262.1 or WP_073248137.1 or WP_073248996.1 or WP_073249842.1 | -
Maltodextrin glucosidase (maltotriose) | H2O + Maltotriose -> D-Glucose + Maltose | cytosol | 3.2.1.20 | WP_027309262.1 or WP_073248137.1 or WP_073248996.1 or WP_073249842.1 | -
2-Oxobutanoate formate lyase | 2-Oxobutanoate + CoA -> Formate + Propanoyl-CoA | cytosol | 2.3.1.54 | WP_073248648.1 and WP_073248650.1 | -
Pyruvate synthase | 2-Oxobutanoate + CoA + Ferredoxin (oxidized form 4:2) <-> CO2 + H+ + Propanoyl-CoA + Ferredoxin (reduced form 4:2) | cytosol | - | - | -
4-methyl-2-oxopentaoate dehydrogenase (ferredoxin) | 4-Methyl-2-oxopentanoate + CoA + Ferredoxin (oxidized form 4:2) <-> CO2 + H+ + Isovaleryl-CoA + Ferredoxin (reduced form 4:2) | cytosol | - | - | -
3-methyl-2-oxobutanoate dehydrogenase (ferredoxin) | 3-Methyl-2-oxobutanoate + CoA + Ferredoxin (oxidized form 4:2) <-> CO2 + H+ + Isobutyryl-CoA + Ferredoxin (reduced form 4:2) | cytosol | - | - | -
3-oxoacid CoA-transferase (Succinyl-CoA: 3-methylbutanoate) | Succinyl-CoA + 3-Methylbutanoic acid <-> Succinate + Isovaleryl-CoA | cytosol | - | WP_073247562.1 | -
Phosphate acetyltransferase | Phosphate + Propanoyl-CoA -> CoA + Propanoyl phosphate | cytosol | 2.3.1.8 | WP_073249883.1 | -
Propionate kinase | ADP + Propanoyl phosphate <-> ATP + Propionate (n-C3:0) | cytosol | 2.7.2.15 | WP_027307435.1 | -
Acetate-CoA ligase (ADP-forming) | ATP + CoA + Propionate (n-C3:0) -> ADP + Phosphate + Propanoyl-CoA | cytosol | 6.2.1.13 | - | -
Phosphofructokinase | ATP + D-Tagatose 6-phosphate -> ADP + H+ + D-Tagatose 1,6-biphosphate | cytosol | 2.7.1.56 | WP_073249940.1 | -
Phosphoglycolate phosphatase | 2-Phosphoglycolate + H2O -> Glycolate + Phosphate | cytosol | 3.1.3.18 | WP_073248034.1 or WP_073248803.1 | -
Phosphomannomutase | D-Mannose 1-phosphate <-> D-Mannose 6-phosphate | cytosol | 5.4.2.8 | WP_073248376.1 or WP_073249058.1 | -
Sucrose hydrolyzing enzyme | H2O + Sucrose -> D-Fructose + D-Glucose | cytosol | 3.2.1.48 | WP_073248996.1 | -
Trehalose-6-phosphate hydrolase | H2O + Alpha,alpha'-Trehalose 6-phosphate -> D-Glucose 6-phosphate + D-Glucose | cytosol | 3.2.1.93 | WP_073247685.1 | -
Alpha,alpha-trehalase (periplasm) | H2O + Trehalose -> 2 D-Glucose | periplasm | 3.2.1.28 | - | -
Tartronate semialdehyde reductase | 2-Hydroxy-3-oxopropanoate + H+ + NADH <-> (R)-Glycerate + NAD+ | cytosol | 1.1.1.60 | WP_027309108.1 | -
Uridine hydrolase | H2O + Uridine -> D-Ribose + Uracil | cytosol | 3.2.2.3 | WP_073249510.1 | -

Genes: WP_073250139.1, WP_073250203.1, WP_073250255.1, WP_073250265.1, WP_073247697.1, WP_073247696.1, WP_073247683.1, WP_027308376.1, WP_073247637.1, WP_027308491.1, WP_027307379.1, WP_073248079.1, WP_073248892.1, WP_073250216.1, WP_084106427.1, WP_084106759.1, WP_073249510.1, WP_084106793.1, WP_073247743.1, WP_073250068.1, WP_073248741.1, WP_084106468.1, WP_073247695.1, WP_073249571.1, WP_073248137.1, WP_073249842.1, WP_084106736.1, WP_073249656.1, WP_073248081.1, WP_073248805.1, WP_084106734.1, WP_084106767.1, WP_073250233.1, WP_027309262.1, WP_073248996.1, WP_073248648.1, WP_073248650.1, WP_073247562.1, WP_073249940.1, WP_073248034.1, WP_073248803.1, WP_073249227.1, WP_073248376.1, WP_073249058.1, WP_027307435.1, WP_073247728.1, WP_073249883.1, WP_073249504.1, WP_073247685.1, WP_027309108.1, WP_027308782.1, WP_073248370.1, WP_073248404.1, WP_084106608.1